Organism: Candidatus Nitrososphaera evergladensis SR1. Proteins placed by automatic annotation (unreviewed entries).

Sub-pathway: sirohydrochlorin from precorrin-2
Step 1 of 1: precorrin-2 dehydrogenase (EC 1.3.1.76). Genes: NTE_01383 (A0A075MQT1)
  precorrin-2 + NAD(+) = sirohydrochlorin + NADH + 2 H(+) [RHEA:15613]

Pathway: siroheme biosynthesis (porphyrin-containing compound metabolism) in Candidatus Nitrososphaera evergladensis SR1.
